Organism: Methylobacterium terricola. Proteins placed by automatic annotation (unreviewed entries).

Sub-pathway: UDP from UMP (UMPK route)
Step 1 of 1: UMP kinase (EC 2.7.4.22). Genes: pyrH (FF100_26625, A0A5C4LD31)
  UMP + ATP = UDP + ADP [RHEA:24400]

Sub-pathway: CTP from UDP
Step 2 of 2: CTP synthase (glutamine hydrolyzing) (EC 6.3.4.2). Genes: FF100_34975 (A0A5C4L675)
  UTP + L-glutamine + ATP + H2O = CTP + L-glutamate + ADP + phosphate + 2 H(+) [RHEA:26426]
Step 2 of 2: CTP synthase (glutamine hydrolyzing) (EC 6.3.4.2). Genes: pyrG (FF100_13115, A0A5C4LJN2)
  UTP + L-glutamine + ATP + H2O = CTP + L-glutamate + ADP + phosphate + 2 H(+) [RHEA:26426]
  L-glutamine + H2O = L-glutamate + NH4(+) [RHEA:15889]
  UTP + NH4(+) + ATP = CTP + ADP + phosphate + 2 H(+) [RHEA:16597]

Pathway: CTP biosynthesis via de novo pathway (pyrimidine metabolism) in Methylobacterium terricola.
